Gluconeogenesis in Massilistercora timonensis Marseille-P3756

Genome GCF_900312975.1 (Clostridia); 3 of 6 orthologous groups present.

- PpsA, Phosphoenolpyruvate synthase/pyruvate phosphate dikinase (COG0574; EC 2.7.9.1;EC 2.7.9.2): C9996_RS11425 (WP_106790062.1, 874 aa)
  pyruvate + phosphate + ATP = phosphoenolpyruvate + AMP + diphosphate + H(+); pyruvate + ATP + H2O = phosphoenolpyruvate + AMP + phosphate + 2 H(+)
- PckA, Phosphoenolpyruvate carboxykinase, ATP-dependent (COG1866; EC 4.1.1.49): C9996_RS12380 (WP_106790228.1, 534 aa)
  oxaloacetate + ATP = phosphoenolpyruvate + ADP + CO2
- FbpC, Fructose-1,6-bisphosphatase (COG3855; EC 3.1.3.11): C9996_RS11105 (WP_106790006.1, 650 aa)
  beta-D-fructose 1,6-bisphosphate + H2O = beta-D-fructose 6-phosphate + phosphate
Not found in this genome: PckG (COG1274), Fbp (COG0158), SuhB (COG0483)
